allantoin degradation to glyoxylate II

Organism: Arabidopsis halleri
Source: AhalleriCyc enzyme list, placed on PMN pathways by enzyme name (computationally predicted pathway/genome database)

Reactions in order:
[allantoin degradation to ureidoglycolate II (ammonia producing)]
1. (S)-(+)-allantoin [out] + H+ [out] => (S)-(+)-allantoin [in] + H+ [in] (TRANS-RXN0-444; location: inner membrane (sensu Gram-negative Bacteria))
   no enzyme is linked to this step in the database
2. (S)-(+)-allantoin + H2O => H+ + allantoate (EC 3.5.2.5; ALLANTOINASE-RXN)
   enzyme: allantoinase, encoded by Ah6G39590
3. 2 H+ + allantoate + H2O => (S)-ureidoglycine + ammonium + CO2 (EC 3.5.3.9; ALLANTOATE-DEIMINASE-RXN)
   enzyme: allantoate amidohydrolase, encoded by Ah7G22360
4. (S)-ureidoglycine + H2O => (S)-ureidoglycolate + ammonium (EC 3.5.3.26; URUR-RXN)
   enzyme: (S)-ureidoglycine aminohydrolase, encoded by Ah7G26310
5. 2 H+ + H2O + (S)-ureidoglycolate => 2 ammonium + CO2 + glyoxylate (EC 3.5.1.116; UREIDOGLYCOLATE-HYDROLASE-RXN)
   enzyme: ureidoglycolate amidohydrolase, encoded by Ah2G15480, Ah8G06940, Ah2G08960

Genes (6): Ah6G39590, Ah7G22360, Ah7G26310, Ah2G15480, Ah8G06940, Ah2G08960

Identifier: PWY-5692
Pathway class: Allantoin Degradation
Sub-pathways: allantoin degradation to ureidoglycolate II (ammonia producing)
Evidence in the reference record: experimental
References: PMID 10860551

Summary (from the reference record of this pathway):
As part of the allantoin degradation pathway, allantoate can be converted to S-ureidoglycolate in two routes. In one route (EC 3.5.3.4) the nitrogen is liberated as urea and in the other (EC 3.5.3.9) it is liberated as ammonia (the later route is performed in two steps, via the intermediate a (-)-ureidoglycine). In addition, there are two possible routes from S-ureidoglycolate to glyoxylate: In one route (EC 4.3.2.3) nitrogen is liberated as urea, and the other (EC 3.5.3.19) it is liberated as ammonia. There has been an ongoing debate which of these routes is used by the soy bean plant Glycine max. Early reports found that different cultivars were utilizing different routes [PMID 16664492, 16664133, 16665292, 16666035, 10944160]. Specifically, [PMID 16666035] reported that this plant is the first organism in which the whole pathway proceeds without production of urea, and this pathway is described here. It should be noted that a later study questioned this statement, suggesting that the previous investigations may have been misled by side effects of the enzyme inhibitor used. That study proposed that both cultivars are utilizing the same degradation pathway, in which the route from allantoate to S-ureidoglycolate involves the production of ammonia, while the conversion of S-ureidoglycolate to glyoxylate was carried out by EC 4.3.2.3, resulting in production of urea [PMID 15020640] (see allantoin degradation to glyoxylate III).
